Organism: Campylobacter aviculae. Proteins placed by automatic annotation (unreviewed entries).

Other members. Genes: CQA76_05980 (A0A4V6DWD1)

Pathway: sucrose metabolism (glycan biosynthesis) in Campylobacter aviculae.
